Organism: Flaviaestuariibacter flavus. Proteins placed by automatic annotation (unreviewed entries).

Sub-pathway: protoheme from protoporphyrin-IX
Step 1 of 1: protoporphyrin ferrochelatase (EC 4.98.1.1); coproporphyrin ferrochelatase (EC 4.99.1.9). Genes: hemH (EPD60_12555, A0A4R1B525)
  heme b + 2 H(+) = protoporphyrin IX + Fe(2+) [RHEA:22584]
  Fe-coproporphyrin III + 2 H(+) = coproporphyrin III + Fe(2+) [RHEA:49572]

Pathway: protoheme biosynthesis (porphyrin-containing compound metabolism) in Flaviaestuariibacter flavus.
